Pathway: Toll and Imd signaling pathway - Macaca nemestrina (pig-tailed macaque)
KEGG pathway mni04624
Organism: Macaca nemestrina (pig-tailed macaque) (Eukaryotes > Animals > Mammals > Primates)
Projected from a reference pathway through KEGG orthologs, so not all of it need apply to this organism.
Class: Organismal Systems > Immune system

Insects, such as Drosophila, have evolved complex mechanisms to combat microbial infection. TOLL and IMD pathways are responsible for the immune response that functions through the production of antimicrobial peptides (AMPs). The TOLL pathway mainly detects fungi, Gram-positive bacteria and virulence factors (proteases et al.). Activation of the TOLL pathway results in degradation of Cactus and localization of Dorsal and Dif to the nucleus. On the other hand, the IMD pathway responses to Gram-negative bacteria and leads to the activation of Relish. Dorsal, Dif and Relish induce the transcriptional up-regulation of AMPs in the nucleus.

Interactions and regulation (reference wiring, genes placed by orthology)
* Key: -> activation, -| inhibition, => induced expression, =| repressed expression, --- binding, -+- dissociation, ..> indirect effect, -/- lost interaction, ... state change.
* IRAK4 --- MYD88; IRAK1
* IRAK1 phosphorylates NFKBIA
* NFKBIA --- REL
* BTRC/FBXW11 -> NFKBIA (ubiquitination)
* DUOX1/DUOX2 -> Hydrogen peroxide
* MAP3K4 -> MAP2K3 (phosphorylation)
* MAP2K3 -> MAPK14 group (MAPK14, MAPK13, MAPK11, MAPK12) (phosphorylation)
* MAPK14 group -> ATF2 (phosphorylation)
* UBE2D1 group (UBE2D1, UBE2D2, UBE2D3, UBE2D4, 105487777 [UBE2D]) --- UBE2V1 group (UBE2V1, UBE2V2, 105468558 [UBE2V], 105486897 [UBE2V]); BIRC2/BIRC3
* UBE2V1 group --- UBE2N group (UBE2N, 105466675 [UBE2N], 105485081 [UBE2N], 105491382 [UBE2N], 105491489 [UBE2N], 105499496 [UBE2N])
* BIRC2/BIRC3 --- UBE2N group
* BIRC2/BIRC3 --- CASP8 (ubiquitination)
* CASP8 --- FADD
* MAP3K7 -> MAP2K7 (phosphorylation)
* MAP3K7 --- TAB2
* MAP2K7 -> MAPK10/MAPK9/MAPK8 (phosphorylation)
* IKBKB -> NFKB1 (phosphorylation)
* FAF1 -| NFKB1

Genes
* PGLYRP1 (105478567): peptidoglycan recognition protein [K01446]
* PGLYRP2 (105495019): peptidoglycan recognition protein [K01446]
* PGLYRP3 (105497924): peptidoglycan recognition protein [K01446]
* PGLYRP4 (105497925): peptidoglycan recognition protein [K01446]
* FADD (105469733): FAS-associated death domain protein [K02373]
* NFKB1 (105486337): nuclear factor NF-kappa-B p105 subunit isoform X3 [K02580]
* BTRC (105478371): F-box/WD repeat-containing protein 1A isoform X1 [K03362]
* FBXW11 (105480870): F-box/WD repeat-containing protein 11 isoform X1 [K03362]
* CASP8 (105468105): caspase-8 isoform X1 [K04398; EC 3.4.22.61]
* TAB2 (105489001): TGF-beta-activated kinase 1 and MAP3K7-binding protein 2 isoform X1 [K04404]
* MAP3K7 (105496641): mitogen-activated protein kinase kinase kinase 7 isoform X1 [K04427; EC 2.7.11.25]
* MAP3K4 (105487510): mitogen-activated protein kinase kinase kinase 4 isoform X1 [K04428; EC 2.7.11.25]
* MAP2K7 (105481345): LOW QUALITY PROTEIN: dual specificity mitogen-activated protein kinase kinase 7 [K04431; EC 2.7.12.2]
* MAP2K3 (105493311): dual specificity mitogen-activated protein kinase kinase 3 isoform X1 [K04432; EC 2.7.12.2]
* MAPK10 (105479668): mitogen-activated protein kinase 10 isoform X1 [K04440; EC 2.7.11.24]
* MAPK9 (105484084): mitogen-activated protein kinase 9 [K04440; EC 2.7.11.24]
* MAPK8 (105486663): mitogen-activated protein kinase 8 isoform X1 [K04440; EC 2.7.11.24]
* MAPK14 (105474512): mitogen-activated protein kinase 14 isoform X1 [K04441; EC 2.7.11.24]
* MAPK13 (105474514): mitogen-activated protein kinase 13 isoform X1 [K04441; EC 2.7.11.24]
* MAPK11 (105489757): mitogen-activated protein kinase 11 [K04441; EC 2.7.11.24]
* MAPK12 (105489758): mitogen-activated protein kinase 12 isoform X1 [K04441; EC 2.7.11.24]
* JUN (105495146): transcription factor AP-1 [K04448]
* ATF2 (105483203): cyclic AMP-dependent transcription factor ATF-2 isoform X1 [K04450]
* MYD88 (105480196): myeloid differentiation primary response protein MyD88 [K04729]
* IRAK1 (105467308): interleukin-1 receptor-associated kinase 1 [K04730; EC 2.7.11.1]
* IRAK4 (105470108): interleukin-1 receptor-associated kinase 4 isoform X1 [K04733; EC 2.7.11.1]
* NFKBIA (105477978): NF-kappa-B inhibitor alpha [K04734]
* UBE2D1 (105466203): ubiquitin-conjugating enzyme E2 D1 [K06689; EC 2.3.2.23]
* UBE2D2 (105467055): ubiquitin-conjugating enzyme E2 D2 isoform X1 [K06689; EC 2.3.2.23]
* UBE2D3 (105486329): ubiquitin-conjugating enzyme E2 D3 isoform X1 [K06689; EC 2.3.2.23]
* 105487777: ubiquitin-conjugating enzyme E2 D2-like [K06689; EC 2.3.2.23]
* UBE2D4 (105494201): ubiquitin-conjugating enzyme E2 D4 isoform X1 [K06689; EC 2.3.2.23]
* IKBKB (105476527): inhibitor of nuclear factor kappa-B kinase subunit beta isoform X1 [K07209; EC 2.7.11.10]
* REL (105465093): c-Rel proto-oncogene protein [K09254]
* ANK2 (105486421): ankyrin-2 [K09255]
* 105466675: ubiquitin-conjugating enzyme E2 N-like [K10580; EC 2.3.2.23]
* UBE2N (105483707): ubiquitin-conjugating enzyme E2 N [K10580; EC 2.3.2.23]
* 105485081: ubiquitin-conjugating enzyme E2 N-like [K10580; EC 2.3.2.23]
* 105491382: ubiquitin-conjugating enzyme E2 N-like [K10580; EC 2.3.2.23]
* 105491489: ubiquitin-conjugating enzyme E2 N-like [K10580; EC 2.3.2.23]
* 105499496: ubiquitin-conjugating enzyme E2 N-like [K10580; EC 2.3.2.23]
* 105468558: ubiquitin-conjugating enzyme E2 variant 1-like [K10704]
* UBE2V1 (105470689): ubiquitin-conjugating enzyme E2 variant 1 isoform X1 [K10704]
* 105486897: LOW QUALITY PROTEIN: ubiquitin-conjugating enzyme E2 variant 2-like [K10704]
* UBE2V2 (105495690): ubiquitin-conjugating enzyme E2 variant 2-like [K10704]
* DUOX1 (105491060): dual oxidase 1 isoform X1 [K13411; EC 1.6.3.1, 1.11.1.-]
* DUOX2 (105491076): dual oxidase 2 [K13411; EC 1.6.3.1, 1.11.1.-]
* BIRC2 (105493720): baculoviral IAP repeat-containing protein 2 isoform X1 [K16060]
* BIRC3 (105493721): baculoviral IAP repeat-containing protein 3 [K16060]
* FAF1 (105495028): FAS-associated factor 1 [K20703]
